Organism: Fragaria vesca
Source: PlantRegMap
Method: promoter scan with the factor's binding motif, no further support

Genes with the motif in their promoter (414):
gene23157-v1.0-hybrid, gene33843-v1.0-hybrid, gene25163-v1.0-hybrid, gene21375-v1.0-hybrid, gene13892-v1.0-hybrid, gene20385-v1.0-hybrid, gene19207-v1.0-hybrid, gene17432-v1.0-hybrid, gene11823-v1.0-hybrid, gene18748-v1.0-hybrid, gene17005-v1.0-hybrid, gene23758-v1.0-hybrid, gene19994-v1.0-hybrid, gene22749-v1.0-hybrid, gene22435-v1.0-hybrid, gene20701-v1.0-hybrid, gene00615-v1.0-hybrid, gene32092-v1.0-hybrid, gene18268-v1.0-hybrid, gene18145-v1.0-hybrid, gene31000-v1.0-hybrid, gene15576-v1.0-hybrid, gene02655-v1.0-hybrid, gene34082-v1.0-hybrid, gene16931-v1.0-hybrid,
gene23565-v1.0-hybrid, gene02725-v1.0-hybrid, gene26111-v1.0-hybrid, gene20030-v1.0-hybrid, gene18239-v1.0-hybrid, gene15131-v1.0-hybrid, gene02027-v1.0-hybrid, gene22797-v1.0-hybrid, gene32554-v1.0-hybrid, gene15457-v1.0-hybrid, gene09043-v1.0-hybrid, gene22657-v1.0-hybrid, gene11446-v1.0-hybrid, gene11275-v1.0-hybrid, gene11089-v1.0-hybrid, gene21745-v1.0-hybrid, gene05089-v1.0-hybrid, gene11309-v1.0-hybrid, gene03972-v1.0-hybrid, gene07770-v1.0-hybrid, gene10982-v1.0-hybrid, gene21981-v1.0-hybrid, gene03820-v1.0-hybrid, gene15312-v1.0-hybrid, gene26159-v1.0-hybrid,
gene04532-v1.0-hybrid, gene21908-v1.0-hybrid, gene08382-v1.0-hybrid, gene03872-v1.0-hybrid, gene29308-v1.0-hybrid, gene10588-v1.0-hybrid, gene20096-v1.0-hybrid, gene06526-v1.0-hybrid, gene20820-v1.0-hybrid, gene01853-v1.0-hybrid, gene27360-v1.0-hybrid, gene23322-v1.0-hybrid, gene04543-v1.0-hybrid, gene21696-v1.0-hybrid, gene25061-v1.0-hybrid, gene26354-v1.0-hybrid, gene28486-v1.0-hybrid, gene19635-v1.0-hybrid, gene13040-v1.0-hybrid, gene09674-v1.0-hybrid, gene25210-v1.0-hybrid, gene28279-v1.0-hybrid, gene01480-v1.0-hybrid, gene18542-v1.0-hybrid, gene32239-v1.0-hybrid,
gene01426-v1.0-hybrid, gene23580-v1.0-hybrid, gene18512-v1.0-hybrid, gene05875-v1.0-hybrid, gene30301-v1.0-hybrid, gene27937-v1.0-hybrid, gene01725-v1.0-hybrid, gene01765-v1.0-hybrid, gene19180-v1.0-hybrid, gene30013-v1.0-hybrid, gene01226-v1.0-hybrid, gene29446-v1.0-hybrid, gene14251-v1.0-hybrid, gene30350-v1.0-hybrid, gene20032-v1.0-hybrid, gene12531-v1.0-hybrid, gene27359-v1.0-hybrid, gene05405-v1.0-hybrid, gene22324-v1.0-hybrid, gene18649-v1.0-hybrid, gene25698-v1.0-hybrid, gene05529-v1.0-hybrid, gene19754-v1.0-hybrid, gene08184-v1.0-hybrid, gene10441-v1.0-hybrid,
gene20821-v1.0-hybrid, gene00274-v1.0-hybrid, gene28380-v1.0-hybrid, gene32523-v1.0-hybrid, gene14949-v1.0-hybrid, gene17396-v1.0-hybrid, gene06866-v1.0-hybrid, gene19592-v1.0-hybrid, gene30741-v1.0-hybrid, gene33850-v1.0-hybrid, gene30300-v1.0-hybrid, gene00655-v1.0-hybrid, gene00237-v1.0-hybrid, gene03648-v1.0-hybrid, gene29060-v1.0-hybrid, gene32589-v1.0-hybrid, gene28653-v1.0-hybrid, gene01526-v1.0-hybrid, gene10958-v1.0-hybrid, gene32484-v1.0-hybrid, gene26709-v1.0-hybrid, gene13161-v1.0-hybrid, gene16444-v1.0-hybrid, gene18181-v1.0-hybrid, gene20929-v1.0-hybrid,
gene17699-v1.0-hybrid, gene07467-v1.0-hybrid, gene31328-v1.0-hybrid, gene25962-v1.0-hybrid, gene18144-v1.0-hybrid, gene16135-v1.0-hybrid, gene14973-v1.0-hybrid, gene30136-v1.0-hybrid, gene13807-v1.0-hybrid, gene29065-v1.0-hybrid, gene25137-v1.0-hybrid, gene17862-v1.0-hybrid, gene32616-v1.0-hybrid, gene25265-v1.0-hybrid, gene14710-v1.0-hybrid, gene29363-v1.0-hybrid, gene25101-v1.0-hybrid, gene09081-v1.0-hybrid, gene12094-v1.0-hybrid, gene03281-v1.0-hybrid, gene26546-v1.0-hybrid, gene10350-v1.0-hybrid, gene28689-v1.0-hybrid, gene14197-v1.0-hybrid, gene09564-v1.0-hybrid,
gene12556-v1.0-hybrid, gene20068-v1.0-hybrid, gene10452-v1.0-hybrid, gene28917-v1.0-hybrid, gene03517-v1.0-hybrid, gene18090-v1.0-hybrid, gene14919-v1.0-hybrid, gene08964-v1.0-hybrid, gene06522-v1.0-hybrid, gene13089-v1.0-hybrid, gene10535-v1.0-hybrid, gene21404-v1.0-hybrid, gene06315-v1.0-hybrid, gene11552-v1.0-hybrid, gene27346-v1.0-hybrid, gene24302-v1.0-hybrid, gene06621-v1.0-hybrid, gene22654-v1.0-hybrid, gene25803-v1.0-hybrid, gene00094-v1.0-hybrid, gene10601-v1.0-hybrid, gene08457-v1.0-hybrid, gene18716-v1.0-hybrid, gene25547-v1.0-hybrid, gene21047-v1.0-hybrid,
gene14250-v1.0-hybrid, gene14916-v1.0-hybrid, gene22205-v1.0-hybrid, gene13293-v1.0-hybrid, gene17956-v1.0-hybrid, gene01525-v1.0-hybrid, gene09839-v1.0-hybrid, gene19095-v1.0-hybrid, gene30100-v1.0-hybrid, gene24020-v1.0-hybrid, gene02203-v1.0-hybrid, gene06089-v1.0-hybrid, gene28916-v1.0-hybrid, gene09938-v1.0-hybrid, gene25838-v1.0-hybrid, gene13039-v1.0-hybrid, gene27065-v1.0-hybrid, gene27938-v1.0-hybrid, gene15231-v1.0-hybrid, gene10996-v1.0-hybrid, gene26191-v1.0-hybrid, gene25721-v1.0-hybrid, gene29426-v1.0-hybrid, gene29429-v1.0-hybrid, gene06424-v1.0-hybrid,
gene11485-v1.0-hybrid, gene14100-v1.0-hybrid, gene10981-v1.0-hybrid, gene13638-v1.0-hybrid, gene05118-v1.0-hybrid, gene02487-v1.0-hybrid, gene10813-v1.0-hybrid, gene18970-v1.0-hybrid, gene14880-v1.0-hybrid, gene25102-v1.0-hybrid, gene02404-v1.0-hybrid, gene14918-v1.0-hybrid, gene00120-v1.0-hybrid, gene17188-v1.0-hybrid, gene01506-v1.0-hybrid, gene21953-v1.0-hybrid, gene30842-v1.0-hybrid, gene20656-v1.0-hybrid, gene07495-v1.0-hybrid, gene31007-v1.0-hybrid, gene15330-v1.0-hybrid, gene24609-v1.0-hybrid, gene08384-v1.0-hybrid, gene12731-v1.0-hybrid, gene06520-v1.0-hybrid,
gene16499-v1.0-hybrid, gene11822-v1.0-hybrid, gene08247-v1.0-hybrid, gene21509-v1.0-hybrid, gene14123-v1.0-hybrid, gene14920-v1.0-hybrid, gene27387-v1.0-hybrid, gene30358-v1.0-hybrid, gene01646-v1.0-hybrid, gene16424-v1.0-hybrid, gene11789-v1.0-hybrid, gene03822-v1.0-hybrid, gene28254-v1.0-hybrid, gene23028-v1.0-hybrid, gene26498-v1.0-hybrid, gene06558-v1.0-hybrid, gene26595-v1.0-hybrid, gene08044-v1.0-hybrid, gene13294-v1.0-hybrid, gene08490-v1.0-hybrid, gene14911-v1.0-hybrid, gene23349-v1.0-hybrid, gene14900-v1.0-hybrid, gene21584-v1.0-hybrid, gene30180-v1.0-hybrid,
gene01617-v1.0-hybrid, gene26141-v1.0-hybrid, gene03818-v1.0-hybrid, gene13700-v1.0-hybrid, gene00256-v1.0-hybrid, gene10252-v1.0-hybrid, gene21845-v1.0-hybrid, gene30302-v1.0-hybrid, gene05004-v1.0-hybrid, gene34746-v1.0-hybrid, gene19799-v1.0-hybrid, gene12124-v1.0-hybrid, gene29316-v1.0-hybrid, gene12323-v1.0-hybrid, gene26302-v1.0-hybrid, gene31519-v1.0-hybrid, gene23378-v1.0-hybrid, gene06042-v1.0-hybrid, gene26635-v1.0-hybrid, gene22290-v1.0-hybrid, gene27318-v1.0-hybrid, gene18282-v1.0-hybrid, gene10246-v1.0-hybrid, gene14606-v1.0-hybrid, gene16524-v1.0-hybrid,
gene00170-v1.0-hybrid, gene24123-v1.0-hybrid, gene34965-v1.0-hybrid, gene17861-v1.0-hybrid, gene25722-v1.0-hybrid, gene03821-v1.0-hybrid, gene25144-v1.0-hybrid, gene32599-v1.0-hybrid, gene18146-v1.0-hybrid, gene24637-v1.0-hybrid, gene05320-v1.0-hybrid, gene09549-v1.0-hybrid, gene31696-v1.0-hybrid, gene24482-v1.0-hybrid, gene10849-v1.0-hybrid, gene16486-v1.0-hybrid, gene13508-v1.0-hybrid, gene27874-v1.0-hybrid, gene14820-v1.0-hybrid, gene30551-v1.0-hybrid, gene13475-v1.0-hybrid, gene18785-v1.0-hybrid, gene18511-v1.0-hybrid, gene06470-v1.0-hybrid, gene28635-v1.0-hybrid,
gene28011-v1.0-hybrid, gene22217-v1.0-hybrid, gene20123-v1.0-hybrid, gene22981-v1.0-hybrid, gene12860-v1.0-hybrid, gene27055-v1.0-hybrid, gene02239-v1.0-hybrid, gene21494-v1.0-hybrid, gene10823-v1.0-hybrid, gene00590-v1.0-hybrid, gene11666-v1.0-hybrid, gene08032-v1.0-hybrid, gene19645-v1.0-hybrid, gene13162-v1.0-hybrid, gene25043-v1.0-hybrid, gene21652-v1.0-hybrid, gene05532-v1.0-hybrid, gene07810-v1.0-hybrid, gene01504-v1.0-hybrid, gene06755-v1.0-hybrid, gene10819-v1.0-hybrid, gene11025-v1.0-hybrid, gene10228-v1.0-hybrid, gene19589-v1.0-hybrid, gene26684-v1.0-hybrid,
gene30760-v1.0-hybrid, gene02309-v1.0-hybrid, gene17270-v1.0-hybrid, gene08988-v1.0-hybrid, gene29002-v1.0-hybrid, gene24041-v1.0-hybrid, gene00464-v1.0-hybrid, gene16948-v1.0-hybrid, gene09131-v1.0-hybrid, gene01499-v1.0-hybrid, gene27751-v1.0-hybrid, gene02426-v1.0-hybrid, gene23249-v1.0-hybrid, gene25965-v1.0-hybrid, gene26278-v1.0-hybrid, gene13699-v1.0-hybrid, gene22200-v1.0-hybrid, gene14966-v1.0-hybrid, gene05317-v1.0-hybrid, gene27939-v1.0-hybrid, gene00519-v1.0-hybrid, gene22251-v1.0-hybrid, gene26194-v1.0-hybrid, gene10251-v1.0-hybrid, gene04945-v1.0-hybrid,
gene15870-v1.0-hybrid, gene34888-v1.0-hybrid, gene22323-v1.0-hybrid, gene15493-v1.0-hybrid, gene32446-v1.0-hybrid, gene01482-v1.0-hybrid, gene32615-v1.0-hybrid, gene32195-v1.0-hybrid, gene11165-v1.0-hybrid, gene14260-v1.0-hybrid, gene25585-v1.0-hybrid, gene18428-v1.0-hybrid, gene12909-v1.0-hybrid, gene11345-v1.0-hybrid, gene09638-v1.0-hybrid, gene09643-v1.0-hybrid, gene28449-v1.0-hybrid, gene05007-v1.0-hybrid, gene26708-v1.0-hybrid, gene29656-v1.0-hybrid, gene21048-v1.0-hybrid, gene06116-v1.0-hybrid, gene32594-v1.0-hybrid, gene14742-v1.0-hybrid, gene17943-v1.0-hybrid,
gene18337-v1.0-hybrid, gene28154-v1.0-hybrid, gene31256-v1.0-hybrid, gene10768-v1.0-hybrid, gene30790-v1.0-hybrid, gene21133-v1.0-hybrid, gene05406-v1.0-hybrid, gene09720-v1.0-hybrid, gene07878-v1.0-hybrid, gene19644-v1.0-hybrid, gene16405-v1.0-hybrid, gene25968-v1.0-hybrid, gene03806-v1.0-hybrid, gene14917-v1.0-hybrid, gene04780-v1.0-hybrid, gene22018-v1.0-hybrid, gene22709-v1.0-hybrid, gene22744-v1.0-hybrid, gene06414-v1.0-hybrid, gene11484-v1.0-hybrid, gene08378-v1.0-hybrid, gene29684-v1.0-hybrid, gene11106-v1.0-hybrid, gene31179-v1.0-hybrid, gene00594-v1.0-hybrid,
gene22592-v1.0-hybrid, gene18300-v1.0-hybrid, gene30832-v1.0-hybrid, gene20574-v1.0-hybrid, gene29651-v1.0-hybrid, gene14129-v1.0-hybrid, gene08313-v1.0-hybrid, gene00859-v1.0-hybrid, gene11927-v1.0-hybrid, gene01843-v1.0-hybrid, gene13747-v1.0-hybrid, gene19979-v1.0-hybrid, gene10180-v1.0-hybrid, gene21792-v1.0-hybrid

Regulon: gene08765-v1.0-hybrid targets
